L-tryptophan degradation via kynurenine pathway in Microsporum canis CBS 113480

Class: Amino-acid degradation. Proteins placed by automatic annotation (unreviewed entries).

Sub-pathway: L-kynurenine from L-tryptophan
Step 2 of 2: arylformamidase (EC 3.5.1.9). Genes: MCYG_06227 (C5FU24)
  N-formyl-L-kynurenine + H2O = L-kynurenine + formate + H(+) [RHEA:13009]
